Organism: Manihot esculenta
Source: MapMan bin assignment (MapMan store resource 540)

Genes assigned to this bin (1):
- LOC110618471 (ribosome production factor 1)

MapMan bin: Protein biosynthesis > ribosome biogenesis > large ribosomal subunit (LSU) > LSU processome > pre-60S ribosomal subunit nuclear assembly > assembly factor (RPF1)
Identifier: 17.1.2.2.1.4
Parent bin: Protein biosynthesis > ribosome biogenesis > large ribosomal subunit (LSU) > LSU processome > pre-60S ribosomal subunit nuclear assembly
